Sec pathway in Abyssibius alkaniclasticus 960558

Genome GCF_020447305.1 (Alphaproteobacteria); 8 of 9 orthologous groups present.

- SecA, Preprotein translocase subunit SecA (COG0653): LGT41_RS03260 (WP_274128598.1, 905 aa)
- SecB, Preprotein translocase subunit SecB (COG1952): LGT41_RS04095 (WP_274128775.1, 169 aa)
- SecE, Preprotein translocase subunit SecE (COG0690): LGT41_RS06900 (WP_274129679.1, 63 aa)
- SecG, Protein translocase subunit SecG (COG1314): LGT41_RS14015 (WP_274127530.1, 114 aa)
- SecY, Preprotein translocase subunit SecY (COG0201): LGT41_RS07065 (WP_274129411.1, 450 aa)
- Srp, Signal recognition particle GTPase Srp/Ffh (COG0541): LGT41_RS06260 (WP_274129256.1, 498 aa)
- FtsY, Signal recognition particle GTPase FtsY (COG0552): LGT41_RS09655 (WP_274126669.1, 341 aa)
- YidC, Membrane protein insertase Oxa1/YidC/SpoIIIJ (COG0706): LGT41_RS07175 (WP_274129434.1, 613 aa)
Not found in this genome: Oxa1 (COG1422)
